CMP-3-deoxy-D-manno-octulosonate biosynthesis in Vibrio quintilis

Class: Nucleotide-sugar biosynthesis. Proteins placed by automatic annotation (unreviewed entries).

Sub-pathway: CMP-3-deoxy-D-manno-octulosonate from 3-deoxy-D-manno-octulosonate and CTP
Step 1 of 1: 3-deoxy-manno-octulosonate cytidylyltransferase (EC 2.7.7.38). Genes: kdsB (VQ7734_04591, A0A1M7Z1I5)
  3-deoxy-alpha-D-manno-oct-2-ulosonate + CTP = CMP-3-deoxy-beta-D-manno-octulosonate + diphosphate [RHEA:23448]
